Organism: Kribbella italica. Proteins placed by automatic annotation (unreviewed entries).

Sub-pathway: L-glutamate 5-semialdehyde from L-glutamate
Step 1 of 2: glutamate 5-kinase (EC 2.7.2.11). Genes: proB (HDA39_000336, A0A7W9J0X1)
  L-glutamate + ATP = L-glutamyl 5-phosphate + ADP [RHEA:14877]
Step 2 of 2: glutamate-5-semialdehyde dehydrogenase (EC 1.2.1.41). Genes: proA (HDA39_000338, A0A7W9J1J2)
  L-glutamate 5-semialdehyde + phosphate + NADP(+) = L-glutamyl 5-phosphate + NADPH + H(+) [RHEA:19541]

Sub-pathway: L-proline from L-glutamate 5-semialdehyde
Step 1 of 1: pyrroline-5-carboxylate reductase (EC 1.5.1.2). Genes: proC (HDA39_005216, A0A7W9JB11)
  L-proline + NAD(+) = (S)-1-pyrroline-5-carboxylate + NADH + 2 H(+) [RHEA:14105]
  L-proline + NADP(+) = (S)-1-pyrroline-5-carboxylate + NADPH + 2 H(+) [RHEA:14109]

Not placed at a step:
Other members. Genes: HDA39_002198 (A0A7W9J4X4)

Pathway: L-proline biosynthesis (amino-acid biosynthesis) in Kribbella italica.
